Organism: Quercus lobata
Source: MapMan bin assignment (PLAZA 5.0)

S-enantiomer (3):
LOC115963990, LOC115960281, MSRA5

R-enantiomer (3):
- LOC115951007 (peptide methionine sulfoxide reductase B5-like)
- LOC115969318 (peptide methionine sulfoxide reductase B5-like)
- QL08p023026

MapMan bin: Redox homeostasis > thiol-based redox regulation > methionine sulfoxide reductase activities
Identifier: 10.4.4
Parent bin: Redox homeostasis > thiol-based redox regulation
Child terms with annotated genes: Redox homeostasis > thiol-based redox regulation > methionine sulfoxide reductase activities > methionine S-enantiomer sulfoxide reductase (MsrA) (3); Redox homeostasis > thiol-based redox regulation > methionine sulfoxide reductase activities > methionine R-enantiomer sulfoxide reductase (MsrB) (3)
